Vitamin B6 metabolism - Cyanistes caeruleus (blue tit)
KEGG pathway ccae00750
Organism: Cyanistes caeruleus (blue tit) (Eukaryotes > Animals > Birds > Passeriformes)
The steps and any description are KEGG's general ones. This genome's genes are matched to them by orthology.
Class: Metabolism > Metabolism of cofactors and vitamins

[Reactions]
- 2-Oxo-3-hydroxy-4-phosphobutanoate <=> O-Phospho-4-hydroxy-L-threonine. O-Phospho-4-hydroxy-L-threonine + 2-Oxoglutarate <=> 2-Oxo-3-hydroxy-4-phosphobutanoate + L-Glutamate (R05085, EC 2.6.1.52). Catalysed by phosphoserine aminotransferase: PSAT1 (111940598).
- Pyridoxal => Pyridoxal phosphate. ATP + Pyridoxal <=> ADP + Pyridoxal phosphate (R00174, EC 2.7.1.35). Catalysed by pyridoxine kinase: PDXK (111927328).
- Pyridoxal phosphate => Pyridoxal. Pyridoxal phosphate + H2O <=> Pyridoxal + Orthophosphate (R00173, EC 3.1.3.74). Catalysed by pyridoxal phosphatase: PDXP (111935173); pyridoxal phosphate phosphatase PHOSPHO2: PHOSPHO2 (111932106).
- Pyridoxal => 4-Pyridoxate. Pyridoxal + Oxygen + H2O <=> 4-Pyridoxate + Hydrogen peroxide (R01709, EC 1.2.3.1). Catalysed by aldehyde oxidase: AOX1 (111931979).
- Pyridoxine => Pyridoxine phosphate. ATP + Pyridoxine <=> ADP + Pyridoxine phosphate (R01909, EC 2.7.1.35). Catalysed by pyridoxine kinase: PDXK.
- Pyridoxine phosphate => Pyridoxine. Pyridoxine + Orthophosphate <=> Pyridoxine phosphate + H2O (R01911, EC 3.1.3.74). Catalysed by pyridoxal phosphatase: PDXP; pyridoxal phosphate phosphatase PHOSPHO2: PHOSPHO2.
- Pyridoxamine => Pyridoxamine phosphate. ATP + Pyridoxamine <=> ADP + Pyridoxamine phosphate (R02493, EC 2.7.1.35). Catalysed by pyridoxine kinase: PDXK.
- Pyridoxamine phosphate => Pyridoxamine. Pyridoxamine + Orthophosphate <=> Pyridoxamine phosphate + H2O (R02494, EC 3.1.3.74). Catalysed by pyridoxal phosphatase: PDXP; pyridoxal phosphate phosphatase PHOSPHO2: PHOSPHO2.
